Organism: Mus musculus (translated from human by orthology)

Regulation collected from pathway and interaction resources:
Signalling regulators without a cited paper, each inhibits [this gene product]: Ppp1ca, Ppp1cb, Ppp1cc, Ppp1r3a, Ppp1r3b, Ppp1r3c, Ppp1r3d [Wang]
Foxp3 (Forkhead box protein P3) regulates transcription of [this gene product] [HTRIdb; PMID 20554955]
Binding partners, no direction known: Iqcn [HPRD, IntAct, SPIKE; PMID 16189514, 25416956]; Myo10 [DOMINO, HINT, HPRD, IntAct, SPIKE; PMID 18570893, 11278607, 25416956]

Target: Calml3
Identifier: Q9D6P8
Protein name: Calmodulin-like protein 3